Organism: Fragaria vesca subsp. Vesca
Source: Fvesca_vescaCyc enzyme list, placed on PMN pathways by enzyme name (computationally predicted pathway/genome database)

Reactions in order:
1. CO2 + H2O <=> hydrogen carbonate + H+ (EC 4.2.1.1)
   no enzyme is linked to this step in the database
2. phosphoenolpyruvate + hydrogen carbonate => phosphate + oxaloacetate (EC 4.1.1.31)
   enzyme: phosphoenolpyruvate carboxylase, encoded by FvH4_2g28670, FvH4_3g18430, FvH4_4g28350, FvH4_6g27390, FvH4_6g33320

Genes (5): FvH4_2g28670, FvH4_3g18430, FvH4_4g28350, FvH4_6g27390, FvH4_6g33320

This is the pathway CO2 fixation into oxaloacetate (anaplerotic)

Identifier: PWYQT-4429
Synonyms: CO2 fixation into oxaloacetic acid (anaplerotic)
Pathway class: CO2 Fixation
Evidence in the reference record: experimental
References: PMID 12913167

Summary (from the reference record of this pathway):
This anapleurotic pathway replenishes the intermediates of the TCA cycle II (plants and fungi). Whereas in the leaves of C4 and CAM plants, the phosphoenolpyruvate carboxylase catalyzes the primary fixation of atmospheric CO2, in most non-photosynthetic tissues and in the leaves of C3 plants, it is the major anapleurotic enzyme for the replenishement of intermediates of the TCA cycle via oxaloacetate. A number of genes have been identified in Arabidopsis thaliana that are predicted to encore phosphoenolpyruvate carboxylases [PMID 16283377]. However, to date, none of their gene products have been confirmed to catalyze the predicted activity.
